CTP biosynthesis via de novo pathway in Thermococcus barophilus MP

Class: Pyrimidine metabolism. Proteins placed by automatic annotation (unreviewed entries).

Sub-pathway: UDP from UMP (UMPK route)
Step 1 of 1: UMP kinase (EC 2.7.4.22). Genes: pyrH (TERMP_00959, F0LM88)
  UMP + ATP = UDP + ADP [RHEA:24400]

Sub-pathway: CTP from UDP
Step 2 of 2: CTP synthase (glutamine hydrolyzing) (EC 6.3.4.2). Genes: pyrG (TERMP_00707, F0LKV5)
  UTP + L-glutamine + ATP + H2O = CTP + L-glutamate + ADP + phosphate + 2 H(+) [RHEA:26426]
  L-glutamine + H2O = L-glutamate + NH4(+) [RHEA:15889]
  UTP + NH4(+) + ATP = CTP + ADP + phosphate + 2 H(+) [RHEA:16597]
